Tetrahydrofolate biosynthesis in Nakamurella panacisegetis

Class: Cofactor biosynthesis. Proteins placed by automatic annotation (unreviewed entries).

Sub-pathway: 2-amino-4-hydroxy-6-hydroxymethyl-7,8-dihydropteridine diphosphate from 7,8-dihydroneopterin triphosphate
Step 3 of 4: dihydroneopterin aldolase (EC 4.1.2.25). Genes: SAMN04515671_2429 (A0A1H0NP79)
  7,8-dihydroneopterin = 6-hydroxymethyl-7,8-dihydropterin + glycolaldehyde [RHEA:10540]
Step 4 of 4: 2-amino-4-hydroxy-6-hydroxymethyldihydropteridine diphosphokinase (EC 2.7.6.3). Genes: SAMN04515671_2430 (A0A1H0NP45)
  6-hydroxymethyl-7,8-dihydropterin + ATP = (7,8-dihydropterin-6-yl)methyl diphosphate + AMP + H(+) [RHEA:11412]

Sub-pathway: 7,8-dihydrofolate from 2-amino-4-hydroxy-6-hydroxymethyl-7,8-dihydropteridine diphosphate and 4-aminobenzoate
Step 1 of 2: dihydropteroate synthase (EC 2.5.1.15). Genes: SAMN04515671_2428 (A0A1H0NPS0)
  (7,8-dihydropterin-6-yl)methyl diphosphate + 4-aminobenzoate = 7,8-dihydropteroate + diphosphate [RHEA:19949]

Not placed at a step:
Other members. Genes: SAMN04515671_4189 (A0A1H0SMF3)
